Organism: Gluconacetobacter asukensis. Proteins placed by automatic annotation (unreviewed entries).

Sub-pathway: CDP-diacylglycerol from sn-glycerol 3-phosphate
Step 3 of 3: phosphatidate cytidylyltransferase (EC 2.7.7.41). Genes: HLH35_13890 (A0A7W4J219)
  a 1,2-diacyl-sn-glycero-3-phosphate + CTP + H(+) = a CDP-1,2-diacyl-sn-glycerol + diphosphate [RHEA:16229]

Pathway: CDP-diacylglycerol biosynthesis (phospholipid metabolism) in Gluconacetobacter asukensis.
